Putative Transporters in Sphingomonas wittichii RW1
Subsystem of EMBL GEMs Sphingomonas wittichii RW1, a genome-scale metabolic model of Sphingomonas wittichii RW1. It holds 5 reactions and 3 genes.
The model file names no subsystems; reactions are grouped by the subsystem or pathway that their identifiers have in BiGG, VMH, KEGG or MetaCyc, so a group may be only a fragment of its pathway.

1. Cyanate transport via proton symport (CYNTt2)
   Cyanate [extracellular space] + H+ [extracellular space] -> Cyanate [cytosol] + H+ [cytosol]
   Genes: WP_012049126.1

2. D-galactarte transport via proton symport, reversible (GALCTt2r)
   D-Galactarate [extracellular space] + H+ [extracellular space] <-> D-Galactarate [cytosol] + H+ [cytosol]
   Genes: WP_012049232.1

3. D-glucarate transport via proton symport, reversible (GLCRt2r)
   D-Glucarate [extracellular space] + H+ [extracellular space] <-> D-Glucarate [cytosol] + H+ [cytosol]
   Genes: WP_012049232.1

4. 3-hydroxycinnamic acid transport via proton symport, reversible (HCINNMt2r)
   3-hydroxycinnamic acid [extracellular space] + H+ [extracellular space] <-> 3-hydroxycinnamic acid [cytosol] + H+ [cytosol]
   Genes: WP_012048503.1

5. 3-(3-hydroxyphenyl)propionate transport via proton symport, reversible (HPPPNt2r)
   3-(3-hydroxy-phenyl)propionate [extracellular space] + H+ [extracellular space] <-> 3-(3-hydroxy-phenyl)propionate [cytosol] + H+ [cytosol]
   Genes: WP_012048503.1

Genes: WP_012049126.1, WP_012049232.1, WP_012048503.1